L-arginine biosynthesis in Corynebacterium kroppenstedtii DSM 44385

Class: Amino-acid biosynthesis. Proteins placed by automatic annotation (unreviewed entries).

Sub-pathway: N(2)-acetyl-L-ornithine from L-glutamate
Step 1 of 4: amino-acid N-acetyltransferase (EC 2.3.1.1); glutamate N-acetyltransferase (EC 2.3.1.35). Genes: argJ (ckrop_0837, C4LID6)
  L-glutamate + acetyl-CoA = N-acetyl-L-glutamate + CoA + H(+) [RHEA:24292]
  N(2)-acetyl-L-ornithine + L-glutamate = N-acetyl-L-glutamate + L-ornithine [RHEA:15349]
Step 2 of 4: acetylglutamate kinase (EC 2.7.2.8). Genes: argB (ckrop_0838, C4LID7)
  N-acetyl-L-glutamate + ATP = N-acetyl-L-glutamyl 5-phosphate + ADP [RHEA:14629]

Sub-pathway: carbamoyl phosphate from bicarbonate
Step 1 of 1: carbamoyl-phosphate synthase (glutamine-hydrolyzing) (EC 6.3.5.5). Genes: carA (ckrop_0991, C4LIT9)
  hydrogencarbonate + L-glutamine + 2 ATP + H2O = carbamoyl phosphate + L-glutamate + 2 ADP + phosphate + 2 H(+) [RHEA:18633]
  L-glutamine + H2O = L-glutamate + NH4(+) [RHEA:15889]
Step 1 of 1: carbamoyl-phosphate synthase (glutamine-hydrolyzing) (EC 6.3.5.5); carbamoyl-phosphate synthase (ammonia) (EC 6.3.4.16). Genes: carB (ckrop_0990, C4LIT8)
  hydrogencarbonate + L-glutamine + 2 ATP + H2O = carbamoyl phosphate + L-glutamate + 2 ADP + phosphate + 2 H(+) [RHEA:18633]
  hydrogencarbonate + NH4(+) + 2 ATP = carbamoyl phosphate + 2 ADP + phosphate + 2 H(+) [RHEA:18029]

Sub-pathway: L-arginine from L-ornithine and carbamoyl phosphate
Step 3 of 3: argininosuccinate lyase (EC 4.3.2.1). Genes: argH (ckrop_0843, C4LIE2)
  2-(N(omega)-L-arginino)succinate = fumarate + L-arginine [RHEA:24020]

Not placed at a step:
Other members. Genes: argR (ckrop_0841, C4LIE0)
